A KEGG organism pathway
Organism: Candidatus Fokinia solitaria (Prokaryotes > Bacteria > Alphaproteobacteria > Fokinia)
Genes are placed on KEGG's reference pathway by orthology. The organism may not use every step.

Reactions:
* Ubiquinone + NADH + H+ => Ubiquinol + NAD+. Ubiquinone + NADH + H+ + 4 H+ <=> Ubiquinol + NAD+ + 4 H+ (R11945, EC 7.1.1.2). Catalysed by NADH-quinone oxidoreductase subunit A: Fsol_00229; NADH-quinone oxidoreductase subunit C: Fsol_00677; NADH-quinone oxidoreductase subunit D: Fsol_00605; NADH-quinone oxidoreductase subunit E: Fsol_00239; NADH-quinone oxidoreductase subunit F: Fsol_00298; NADH-quinone oxidoreductase subunit G: Fsol_00595; NADH-quinone oxidoreductase subunit H: Fsol_00043; NADH-quinone oxidoreductase subunit I: Fsol_00143; NADH-quinone oxidoreductase subunit J: Fsol_00093; NADH-quinone oxidoreductase subunit K: Fsol_00275; NADH-quinone oxidoreductase subunit L: Fsol_00106; NADH-quinone oxidoreductase subunit M: Fsol_00272; NADH-quinone oxidoreductase subunit N: Fsol_00307; NADH dehydrogenase (ubiquinone) Fe-S protein 7: Fsol_00718.

Other genes on the map:
* Fsol_00216: ETC complex I subunit conserved region [K03937]
* Fsol_00014: cytochrome bd ubiquinol oxidase I/II subunit 1 [K00425; EC 7.1.1.7]
* Fsol_00732: cytochrome bd ubiquinol oxidase I/II subunit 2 [K00426; EC 7.1.1.7]
* Fsol_00221: ATP synthase subunit alpha [K02111; EC 7.1.2.2, 7.2.2.1]
* Fsol_00167: ATP synthase subunit beta [K02112; EC 7.1.2.2, 7.2.2.1]
* Fsol_00299: ATP synthase gamma chain [K02115]
* Fsol_00570: ATP synthase subunit a [K02108]
* Fsol_00035: ATP synthase subunit c [K02110]
* Fsol_00342: Inorganic pyrophosphatase [K01507; EC 3.6.1.1]

Name of this pathway: Oxidative phosphorylation - Candidatus Fokinia solitaria
KEGG pathway fso00190
Class: Metabolism > Energy metabolism
